Pathway: Folate biosynthesis - Chlamydomonas reinhardtii
KEGG pathway cre00790
Organism: Chlamydomonas reinhardtii (Eukaryotes > Plants > Green algae > Chlorophyceae)
Genes are placed on KEGG's reference pathway by orthology. The organism may not use every step.
Only part of this genome's gene assignments is listed here.
Class: Metabolism > Metabolism of cofactors and vitamins

Molybdenum cofactor biosynthesis, GTP => molybdenum cofactor (module M00880, complete in this genome)
Step 1: GTP => (8S)-3',8-Cyclo-7,8-dihydroguanosine 5'-triphosphate. GTP + S-Adenosyl-L-methionine + Reduced acceptor <=> (8S)-3',8-Cyclo-7,8-dihydroguanosine 5'-triphosphate + 5'-Deoxyadenosine + L-Methionine + Acceptor (R09394, EC 4.1.99.22). Catalysed by GTP 3',8-cyclase: CHLRE_13g602901v5.
Step 2: (8S)-3',8-Cyclo-7,8-dihydroguanosine 5'-triphosphate => Precursor Z. (8S)-3',8-Cyclo-7,8-dihydroguanosine 5'-triphosphate + H2O <=> Precursor Z + Diphosphate (R11372, EC 4.6.1.17). Catalysed by cyclic pyranopterin monophosphate synthase: CHLRE_08g361050v5.
Step 3: Precursor Z => Molybdopterin. Precursor Z + 2 Thiocarboxy-[sulfur-carrier protein] <=> Molybdopterin + 2 Sulfur-carrier protein (R09395, EC 2.8.1.12). Catalysed by molybdopterin synthase catalytic subunit: CHLRE_07g322250v5.
Step 4: Molybdopterin => Adenylated molybdopterin. ATP + Molybdopterin <=> Diphosphate + Adenylated molybdopterin (R09726, EC 2.7.7.75). Catalysed by gephyrin: CHLRE_10g451400v5.
Step 5: Adenylated molybdopterin => Molybdoenzyme molybdenum cofactor. Adenylated molybdopterin + Molybdate <=> Molybdoenzyme molybdenum cofactor + AMP + H2O (R09735, EC 2.10.1.1). Catalysed by gephyrin: CHLRE_10g451400v5.

Further reactions
7,8-Dihydroneopterin 3'-triphosphate => 7,8-Dihydroneopterin. 7,8-Dihydroneopterin 3'-triphosphate + 3 H2O <=> 7,8-Dihydroneopterin + 3 Orthophosphate (R04620, EC 3.1.3.1). Catalysed by alkaline phosphatase D: CHLRE_05g239850v5, CHLRE_07g321350v5.
7,8-Dihydroneopterin => 6-(Hydroxymethyl)-7,8-dihydropterin. 7,8-Dihydroneopterin <=> Glycolaldehyde + 6-(Hydroxymethyl)-7,8-dihydropterin (R03504, EC 4.1.2.25). Catalysed by 7,8-dihydroneopterin aldolase/epimerase/oxygenase: CHLRE_02g097450v5.
Dihydropteroate => Dihydrofolate. ATP + Dihydropteroate + L-Glutamate <=> ADP + Orthophosphate + Dihydrofolate (R02237, EC 6.3.2.12). Catalysed by dihydrofolate synthase: CHLRE_03g176800v5.
Dihydrofolate <=> Tetrahydrofolate. Tetrahydrofolate + NAD+ <=> Dihydrofolate + NADH + H+ (R00936, EC 1.5.1.3). Catalysed by dihydrofolate reductase / thymidylate synthase: CHLRE_17g715900v5.
Dihydrofolate <=> Tetrahydrofolate. Tetrahydrofolate + NADP+ <=> Dihydrofolate + NADPH + H+ (R00939, EC 1.5.1.3). Catalysed by dihydrofolate reductase / thymidylate synthase: CHLRE_17g715900v5.
GTP => 2,5-Diamino-6-(5-phospho-D-ribosylamino)pyrimidin-4(3H)-one. GTP + 4 H2O <=> Formate + 2,5-Diamino-6-(5-phospho-D-ribosylamino)pyrimidin-4(3H)-one + 2 Orthophosphate (R00425, EC 3.5.4.25). Catalysed by 3,4-dihydroxy 2-butanone 4-phosphate synthase / GTP cyclohydrolase II: CHLRE_14g620350v5.
7,8-Dihydroneopterin => 7,8-Dihydroxanthopterin. 7,8-Dihydroneopterin + Oxygen <=> 7,8-Dihydroxanthopterin + Formate + Glycolaldehyde (R11037, EC 1.13.11.81). Catalysed by 7,8-dihydroneopterin aldolase/epimerase/oxygenase: CHLRE_02g097450v5.
7,8-Dihydroneopterin <=> 7,8-Dihydromonapterin (R11073, EC 5.1.99.8). Catalysed by 7,8-dihydroneopterin aldolase/epimerase/oxygenase: CHLRE_02g097450v5.
4-(beta-D-Ribofuranosyl)aniline 5'-phosphate + 6-Hydroxymethyl-7,8-dihydropterin diphosphate => N-[(7,8-Dihydropterin-6-yl)methyl]-4-(beta-D-ribofuranosyl)aniline 5'-phosphate. 6-Hydroxymethyl-7,8-dihydropterin diphosphate + 4-(beta-D-Ribofuranosyl)aniline 5'-phosphate <=> N-[(7,8-Dihydropterin-6-yl)methyl]-4-(beta-D-ribofuranosyl)aniline 5'-phosphate + Diphosphate (R10339, EC 2.5.1.105). Catalysed by 7,8-dihydropterin-6-yl-methyl-4-(beta-D-ribofuranosyl)aminobenzene 5'-phosphate synthase: CHLRE_13g575750v5.
Dihydrofolate <=> Folate. Dihydrofolate + NAD+ <=> Folate + NADH + H+ (R02235, EC 1.5.1.3). Catalysed by dihydrofolate reductase / thymidylate synthase: CHLRE_17g715900v5.
Folate => Tetrahydrofolate. Tetrahydrofolate + 2 NAD+ <=> Folate + 2 NADH + 2 H+ (R00937, EC 1.5.1.3). Catalysed by dihydrofolate reductase / thymidylate synthase: CHLRE_17g715900v5.
Folate => Tetrahydrofolate. Tetrahydrofolate + 2 NADP+ <=> Folate + 2 NADPH + 2 H+ (R00940, EC 1.5.1.3). Catalysed by dihydrofolate reductase / thymidylate synthase: CHLRE_17g715900v5.
Dihydrofolate <=> Folate. Dihydrofolate + NADP+ <=> Folate + NADPH + H+ (R02236, EC 1.5.1.3). Catalysed by dihydrofolate reductase / thymidylate synthase: CHLRE_17g715900v5.
6-Pyruvoyltetrahydropterin => 6-Lactoyl-5,6,7,8-tetrahydropterin. 6-Lactoyl-5,6,7,8-tetrahydropterin + NADP+ <=> 6-Pyruvoyltetrahydropterin + NADPH + H+ (R04285, EC 1.1.1.184). Catalysed by carbonyl reductase 1: CHLRE_17g731350v5.
4a-Hydroxytetrahydrobiopterin => Dihydrobiopterin. 4a-Hydroxytetrahydrobiopterin <=> Dihydrobiopterin + H2O (R04734, EC 4.2.1.96). Catalysed by 4a-hydroxytetrahydrobiopterin dehydratase: CHLRE_04g223800v5.
Sepiapterin => 7,8-Dihydrobiopterin. 7,8-Dihydrobiopterin + NADP+ <=> Sepiapterin + NADPH + H+ (R02975, EC 1.1.1.184). Catalysed by carbonyl reductase 1: CHLRE_17g731350v5.
Molybdoenzyme molybdenum cofactor => Thio-molybdenum cofactor. Molybdoenzyme molybdenum cofactor + L-Cysteine + Reduced acceptor + H+ <=> Thio-molybdenum cofactor + L-Alanine + H2O + Acceptor (R11583, EC 2.8.1.9). Catalysed by molybdenum cofactor sulfurtransferase: CHLRE_02g142351v5, CHLRE_03g152000v5.
Chorismate => 4-Amino-4-deoxychorismate. Chorismate + L-Glutamine <=> 4-Amino-4-deoxychorismate + L-Glutamate (R01716, EC 2.6.1.85). Catalysed by para-aminobenzoate synthetase: CHLRE_03g181400v5.
4-Amino-4-deoxychorismate => 4-Aminobenzoate. 4-Amino-4-deoxychorismate <=> 4-Aminobenzoate + Pyruvate (R05553, EC 4.1.3.38). Catalysed by 4-amino-4-deoxychorismate lyase: CHLRE_13g576400v5.
THF-polyglutamate => Tetrahydrofolate. THF-polyglutamate + (n-1) H2O <=> Tetrahydrofolate + (n-1) L-Glutamate (R04242, EC 3.4.19.9). Catalysed by gamma-glutamyl hydrolase: CHLRE_06g275050v5, CHLRE_07g315050v5.

Modules complete in this genome
Molybdenum cofactor biosynthesis, GTP => molybdenum cofactor (M00880)
